Organism: Homo sapiens

Components:
1. TRIM23 (E3 ubiquitin-protein ligase TRIM23, UniProt P36406)
2. REPIN1 (DNA-binding protein REPIN1, UniProt Q9BWE0)

hu.MAP: huMAP3_08777.1
Evidence: machine learning method evidence used in automatic assertion (ECO:0008004)

Complex: Predicted complex REPIN1-TRIM23
Complex Portal accession: CPX-18944